Glutathione metabolism in Orlajensenia flava

Class: Sulfur metabolism. Proteins placed by automatic annotation (unreviewed entries).

Member: gamma-glutamyltransferase (EC 2.3.2.2); glutathione gamma-glutamate hydrolase (EC 3.4.19.13). Genes: ggt (E6C70_08915, A0A4S4FVI8)
  an N-terminal (5-L-glutamyl)-[peptide] + an alpha-amino acid = 5-L-glutamyl amino acid + an N-terminal L-alpha-aminoacyl-[peptide] [RHEA:23904]
  glutathione + H2O = L-cysteinylglycine + L-glutamate [RHEA:28807]
  an S-substituted glutathione + H2O = an S-substituted L-cysteinylglycine + L-glutamate [RHEA:59468]
